# RNA processing > RNA 3'-end processing > snRNA maturation > DSP snRNA processing complex > component DSP3/SIEL

Organism: Brachypodium distachyon
Source: MapMan bin assignment (PLAZA 5.0)

Genes assigned to this bin (1):
- LOC100822925 (protein SIEL)

Identifier: 16.3.2.1.3
Parent bin: RNA processing > RNA 3'-end processing > snRNA maturation > DSP snRNA processing complex
